L-lysine degradation via saccharopine pathway in Ephemeroptericola cinctiostellae

Class: Amino-acid degradation. Proteins placed by automatic annotation (unreviewed entries).

Sub-pathway: glutaryl-CoA from L-lysine
Step 6 of 6: dihydrolipoyllysine-residue succinyltransferase (EC 2.3.1.61). Genes: sucB (DTO96_101685, A0A345DC57)
  N(6)-[(R)-dihydrolipoyl]-L-lysyl-[protein] + succinyl-CoA = N(6)-[(R)-S(8)-succinyldihydrolipoyl]-L-lysyl-[protein] + CoA [RHEA:15213]
